DTDP-L-rhamnose biosynthesis in Bradyrhizobium stylosanthis

Class: Carbohydrate biosynthesis. Proteins placed by automatic annotation (unreviewed entries).

Member: dTDP-4-dehydrorhamnose 3,5-epimerase (EC 5.1.3.13). Genes: FBZ96_10827 (A0A560DAX3)
  dTDP-4-dehydro-6-deoxy-alpha-D-glucose = dTDP-4-dehydro-beta-L-rhamnose [RHEA:16969]
Member: dTDP-4-dehydrorhamnose reductase (EC 1.1.1.133). Genes: FBZ96_10828 (A0A560DAW6)
  dTDP-beta-L-rhamnose + NADP(+) = dTDP-4-dehydro-beta-L-rhamnose + NADPH + H(+) [RHEA:21796]
